Menaquinone biosynthesis in Filobacillus milosensis

Class: Quinol/quinone metabolism. Proteins placed by automatic annotation (unreviewed entries).

Sub-pathway: menaquinol from 1,4-dihydroxy-2-naphthoate
Step 1 of 2: 1,4-dihydroxy-2-naphthoate polyprenyltransferase (EC 2.5.1.74). Genes: menA (E3U55_15400, A0A4Y8ICR8)
  an all-trans-polyprenyl diphosphate + 1,4-dihydroxy-2-naphthoate + H(+) = a 2-demethylmenaquinol + CO2 + diphosphate [RHEA:26478]
Step 2 of 2: demethylmenaquinone methyltransferase (EC 2.1.1.163). Genes: menG (E3U55_03890, A0A4Y8IQM8)
  a 2-demethylmenaquinol + S-adenosyl-L-methionine = a menaquinol + S-adenosyl-L-homocysteine + H(+) [RHEA:42640]

Not placed at a step:
Member: o-succinylbenzoate--CoA ligase (EC 6.2.1.26). Genes: menE (E3U55_15425, A0A4Y8ICV0)
  2-succinylbenzoate + ATP + CoA = 2-succinylbenzoyl-CoA + AMP + diphosphate [RHEA:17009]
Member: isochorismate synthase (EC 5.4.4.2). Genes: menF (E3U55_15405, A0A4Y8IJN3)
  chorismate = isochorismate [RHEA:18985]
Member: 2-succinyl-5-enolpyruvyl-6-hydroxy-3-cyclohexene-1-carboxylic-acid synthase (EC 2.2.1.9). Genes: menD (E3U55_15410, A0A4Y8ID17)
  isochorismate + 2-oxoglutarate + H(+) = 5-enolpyruvoyl-6-hydroxy-2-succinyl-cyclohex-3-ene-1-carboxylate + CO2 [RHEA:25593]
Member: 2-succinyl-6-hydroxy-2,4-cyclohexadiene-1-carboxylate synthase (EC 4.2.99.20). Genes: menH (E3U55_15415, A0A4Y8IF96)
  5-enolpyruvoyl-6-hydroxy-2-succinyl-cyclohex-3-ene-1-carboxylate = (1R,6R)-6-hydroxy-2-succinyl-cyclohexa-2,4-diene-1-carboxylate + pyruvate [RHEA:25597]
Member: 1,4-dihydroxy-2-naphthoyl-CoA synthase (EC 4.1.3.36). Genes: menB (E3U55_15420, A0A4Y8IFJ0)
  2-succinylbenzoyl-CoA + H(+) = 1,4-dihydroxy-2-naphthoyl-CoA + H2O [RHEA:26562]
Other members. Genes: menC (E3U55_15430, A0A4Y8IG61)
